Murein Recycling in Methylovulum psychrotolerans HV10 M2
Subsystem of EMBL GEMs Methylovulum psychrotolerans HV10 M2, a genome-scale metabolic model of Methylovulum psychrotolerans HV10 M2. It holds 24 reactions and 19 genes.
The model file names no subsystems; reactions are grouped by the subsystem or pathway that their identifiers have in BiGG, VMH, KEGG or MetaCyc, so a group may be only a fragment of its pathway.

1. Murein D,D-endopeptidase (murein5px4p) (periplasm) (MDDEP3pp)
   H2O + Two disacharide linked murein units, pentapeptide crosslinked tetrapeptide (A2pm->D-ala) (middle of chain) → Two linked disacharide pentapeptide and tetrapeptide murein units (uncrosslinked, middle of chain)  (periplasm)
   Genes: WP_088620234.1

2. Murein D,D-endopeptidase (murein4px4px4p) (periplasm) (MDDEP4pp)
   H2O + Three disacharide linked murein units (tetrapeptide crosslinked tetrapeptide (A2pm->D-ala) & tetrapeptide corsslinked tetrapeptide (A2pm->D-ala)) (middle of chain) → Three disacharide linked murein units (tetrapeptide crosslinked tetrapeptide (A2pm->D-ala), one uncrosslinked tetrapaptide) (middle of chain)  (periplasm)
   Genes: WP_088620234.1

3. Murein lytic transglycosylase (murein4px4p4p) (periplasm) (MLTGY4pp)
   Three disacharide linked murein units (tetrapeptide crosslinked tetrapeptide (A2pm->D-ala), one uncrosslinked tetrapaptide) (middle of chain) → N-Acetyl-D-glucosamine(anhydrous)N-Acetylmuramyl-tetrapeptide + Two disacharide linked murein units, tetrapeptide corsslinked tetrapeptide (A2pm->D-ala) (middle of chain)  (periplasm)
   Genes: WP_088618050.1 or WP_088619132.1 or WP_088620796.1 or WP_088621601.1

4. GlcNAc-anhMurNAc tetrapeptide transport in via proton symport (periplasm) (AGM4Pt2pp)
   N-Acetyl-D-glucosamine(anhydrous)N-Acetylmuramyl-tetrapeptide [periplasm] + H+ [periplasm] → N-Acetyl-D-glucosamine(anhydrous)N-Acetylmuramyl-tetrapeptide [cytosol] + H+ [cytosol]
   Genes: WP_088621730.1

5. N-Acetyl-D-glucosamine(anhydrous)N-Acetylmuramyl-tetrapeptide amidase (AGM4PA)
   N-Acetyl-D-glucosamine(anhydrous)N-Acetylmuramyl-tetrapeptide + H2O → L-alanine-D-glutamate-meso-2,6-diaminoheptanedioate-D-alanine + N-Acetyl-D-glucosamine(anhydrous)N-Acetylmuramic acid  (cytosol)
   Genes: WP_088621701.1

6. UDP-N-acetylmuramate:L-alanyl-gamma-D-glutamyl-meso-diaminopimelate-D-alanine ligase (UM4PL)
   L-alanine-D-glutamate-meso-2,6-diaminoheptanedioate-D-alanine + ATP + UDP-N-acetylmuramate → ADP + H+ + Phosphate + UDP-N-acetylmuramoyl-L-alanyl-D-gamma-glutamyl-meso-2,6-diaminopimelate-D-alanine  (cytosol)
   Genes: WP_088621496.1

7. UDP-N-acetylmuramoyl-L-alanyl-D-gamma-glutamyl-meso-2,6-diaminopimelate-D-alanine L,D-carboxypeptidase (UM4PCP)
   H2O + UDP-N-acetylmuramoyl-L-alanyl-D-gamma-glutamyl-meso-2,6-diaminopimelate-D-alanine → D-Alanine + UDP-N-acetylmuramoyl-L-alanyl-D-gamma-glutamyl-meso-2,6-diaminopimelate  (cytosol)

8. N-Acetyl-D-glucosamine(anhydrous)N-Acetylmuramyl beta -1,4-N-acetylglucosaminidase (AGMH)
   N-Acetyl-D-glucosamine(anhydrous)N-Acetylmuramic acid + H2O → N-Acetyl-D-glucosamine + 1,6-anhydrous-N-Acetylmuramate  (cytosol)
   Genes: WP_088617996.1 or WP_088621571.1

9. N-acetylglucosamine kinase (ACGAMK), EC 2.7.1.59
   N-Acetyl-D-glucosamine + ATP → N-Acetyl-D-glucosamine 6-phosphate + ADP + H+  (cytosol)

10. 1,6-anhydrous-N-Acetylmuramate kinase (ANHMK)
   1,6-anhydrous-N-Acetylmuramate + ATP + H2O → N-acetylmuramate 6-phosphate + ADP + H+  (cytosol)
   Genes: WP_088619447.1

11. N-Acetyl-D-glucosamine(anhydrous)N-Acetylmuramyl-tetrapeptide beta -1,4-N-acetylglucosaminidase (AGM4PH)
   N-Acetyl-D-glucosamine(anhydrous)N-Acetylmuramyl-tetrapeptide + H2O → N-Acetyl-D-glucosamine + 1,6-anhydrous-N-Acetylmuramyl-tetrapeptide  (cytosol)
   Genes: WP_088617996.1 or WP_088621571.1

12. Anhydrous-N-Acetylmuramyl-tetrapeptide amidase (AM4PA)
   1,6-anhydrous-N-Acetylmuramyl-tetrapeptide + H2O → L-alanine-D-glutamate-meso-2,6-diaminoheptanedioate-D-alanine + 1,6-anhydrous-N-Acetylmuramate  (cytosol)
   Genes: WP_088621701.1

13. Murein D,D-endopeptidase (murein4px4p) (periplasm) (MDDEP1pp)
   H2O + Two disacharide linked murein units, tetrapeptide corsslinked tetrapeptide (A2pm->D-ala) (middle of chain) → Two linked disacharide tetrapeptide murein units (uncrosslinked, middle of chain)  (periplasm)
   Genes: WP_088620234.1

14. Murein lytic transglycosylase (murein4p4p) (periplasm) (MLTGY1pp)
   Two linked disacharide tetrapeptide murein units (uncrosslinked, middle of chain) → 2 N-Acetyl-D-glucosamine(anhydrous)N-Acetylmuramyl-tetrapeptide  (periplasm)
   Genes: WP_088618050.1 or WP_088619132.1 or WP_088620796.1 or WP_088621601.1

15. Murein L,D-endopeptidase (murein5px3p) (periplasm) (MLDEP2pp)
   H2O + Two disacharide linked murein units, pentapeptide corsslinked tripeptide (A2pm->A2pm) (middle of chain) → Two linked disacharide pentapeptide and tripeptide murein units (uncrosslinked, middle of chain)  (periplasm)
   Genes: WP_088618643.1 or WP_088619312.1 or WP_088619436.1 or WP_088620881.1 or WP_088621024.1 or WP_088621583.1

16. Murein lytic transglycosylase (murein4p3p) (periplasm) (MLTGY2pp)
   Two linked disacharide tetrapeptide and tripeptide murein units (uncrosslinked, middle of chain) → N-Acetyl-D-glucosamine(anhydrous)N-Acetylmuramyl-tripeptide + N-Acetyl-D-glucosamine(anhydrous)N-Acetylmuramyl-tetrapeptide  (periplasm)
   Genes: WP_088618050.1 or WP_088619132.1 or WP_088620796.1 or WP_088621601.1

17. N-Acetyl-D-glucosamine(anhydrous)N-Acetylmuramyl-tripeptide amidase (periplasm) (AGM3PApp)
   N-Acetyl-D-glucosamine(anhydrous)N-Acetylmuramyl-tripeptide + H2O → L-alanine-D-glutamate-meso-2,6-diaminoheptanedioate + N-Acetyl-D-glucosamine(anhydrous)N-Acetylmuramic acid  (periplasm)
   Genes: WP_088618025.1 or WP_088620098.1

18. GlcNAc-anhMurNAc transport in via proton symport (periplasm) (AGMt2pp)
   N-Acetyl-D-glucosamine(anhydrous)N-Acetylmuramic acid [periplasm] + H+ [periplasm] → N-Acetyl-D-glucosamine(anhydrous)N-Acetylmuramic acid [cytosol] + H+ [cytosol]
   Genes: WP_088621730.1

19. GlcNAc-anhMurNAc tripeptide transport in via proton symport (periplasm) (AGM3Pt2pp)
   N-Acetyl-D-glucosamine(anhydrous)N-Acetylmuramyl-tripeptide [periplasm] + H+ [periplasm] → N-Acetyl-D-glucosamine(anhydrous)N-Acetylmuramyl-tripeptide [cytosol] + H+ [cytosol]
   Genes: WP_088621730.1

20. N-Acetyl-D-glucosamine(anhydrous)N-Acetylmuramyl-tripeptide amidase (AGM3PA)
   N-Acetyl-D-glucosamine(anhydrous)N-Acetylmuramyl-tripeptide + H2O → L-alanine-D-glutamate-meso-2,6-diaminoheptanedioate + N-Acetyl-D-glucosamine(anhydrous)N-Acetylmuramic acid  (cytosol)
   Genes: WP_088621701.1

21. UDP-N-acetylmuramate:L-alanyl-gamma-D-glutamyl-meso-diaminopimelate ligase (UM3PL)
   L-alanine-D-glutamate-meso-2,6-diaminoheptanedioate + ATP + UDP-N-acetylmuramate → ADP + H+ + Phosphate + UDP-N-acetylmuramoyl-L-alanyl-D-gamma-glutamyl-meso-2,6-diaminopimelate  (cytosol)
   Genes: WP_088621496.1

22. N-Acetyl-D-glucosamine(anhydrous)N-Acetylmuramyl-tripeptide beta -1,4-N-acetylglucosaminidase (AGM3PH)
   N-Acetyl-D-glucosamine(anhydrous)N-Acetylmuramyl-tripeptide + H2O → N-Acetyl-D-glucosamine + 1,6-anhydrous-N-Acetylmuramyl-tripeptide  (cytosol)
   Genes: WP_088617996.1 or WP_088621571.1

23. Anhydrous-N-Acetylmuramyl-tripeptide amidase (AM3PA)
   1,6-anhydrous-N-Acetylmuramyl-tripeptide + H2O → L-alanine-D-glutamate-meso-2,6-diaminoheptanedioate + 1,6-anhydrous-N-Acetylmuramate  (cytosol)
   Genes: WP_088621701.1

24. Murein lytic transglycosylase (murein3p3p) (periplasm) (MLTGY3pp)
   Two linked disacharide tripeptide murein units (uncrosslinked, middle of chain) → 2 N-Acetyl-D-glucosamine(anhydrous)N-Acetylmuramyl-tripeptide  (periplasm)
   Genes: WP_088618050.1 or WP_088619132.1 or WP_088620796.1 or WP_088621601.1